Organism: Gordonia lacunae. Proteins placed by automatic annotation (unreviewed entries).

Other members. Genes: pafA (CA982_11785, A0A243QBM9)

Pathway: protein pupylation (protein modification) in Gordonia lacunae.
